Organism: Erigeron canadensis
Source: MapMan bin assignment (PLAZA 5.0)

Genes assigned to this bin (1):
- ECA246G2504

MapMan bin: Carbohydrate metabolism > trehalose metabolism > trehalase
Identifier: 3.3.3
Parent bin: Carbohydrate metabolism > trehalose metabolism
